MapMan bin: RNA biosynthesis (part 2 of 3)
Species: Helianthus annuus
Database: MapMan bin assignment (PLAZA 5.0)
Identifier: 15
Child terms with annotated genes: RNA biosynthesis > DNA-dependent RNA polymerase (Pol) complexes (42); RNA biosynthesis > RNA polymerase I-dependent transcription (10); RNA biosynthesis > RNA polymerase II-dependent transcription (246); RNA biosynthesis > RNA polymerase III-dependent transcription (30); RNA biosynthesis > transcriptional regulation (2782); RNA biosynthesis > organelle machinery (90)

RNA biosynthesis > transcriptional regulation, continued:
HanXRQChr14g0439131, HanXRQChr09g0244461, HanXRQChr06g0178171, HanXRQChr15g0466061, HanXRQChr10g0279751, HanXRQChr13g0405591, HanXRQChr14g0455611, HanXRQChr14g0462361, HanXRQChr17g0534381, HanXRQChr13g0396671, HanXRQChr11g0328881, HanXRQChr16g0520281, HanXRQChr04g0108101, HanXRQChr08g0210841, HanXRQChr04g0119381, HanXRQChr07g0185981, HanXRQChr10g0308381, HanXRQChr17g0535921, HanXRQChr08g0234131, HanXRQChr08g0218211, HanXRQChr11g0322101, HanXRQChr10g0306631, HanXRQChr16g0500551, HanXRQChr10g0307331, HanXRQChr05g0139121,
HanXRQChr08g0211551, HanXRQChr01g0014731, HanXRQChr12g0376411, HanXRQChr17g0548251, HanXRQChr10g0316301, HanXRQChr08g0209651, HanXRQChr05g0130521, HanXRQChr04g0094961, HanXRQChr06g0175941, HanXRQChr05g0160511, HanXRQChr17g0560171, HanXRQChr08g0207311, HanXRQChr08g0218221, HanXRQChr16g0531161, HanXRQChr16g0506521, HanXRQChr02g0058841, HanXRQChr01g0002021, HanXRQChr04g0123821, HanXRQChr12g0379571, HanXRQChr14g0440151, HanXRQChr11g0350161, HanXRQChr04g0118841, HanXRQChr03g0084181, HanXRQChr02g0044391, HanXRQChr14g0436791,
HanXRQChr01g0014281, HanXRQChr06g0166341, HanXRQChr12g0378601, HanXRQChr01g0027251, HanXRQChr08g0229241, HanXRQChr15g0466431, HanXRQChr02g0041001, HanXRQChr13g0398231, HanXRQChr09g0267431, HanXRQChr16g0526371, HanXRQChr03g0073411, HanXRQChr16g0525741, HanXRQChr02g0047961, HanXRQChr17g0546681, HanXRQChr10g0280881, HanXRQChr08g0236331, HanXRQChr15g0468031, HanXRQChr08g0210621, HanXRQChr08g0222491, HanXRQChr01g0025731, HanXRQChr11g0351101, HanXRQChr17g0560101, HanXRQChr01g0029901, HanXRQChr01g0010611, HanXRQChr03g0070611,
HanXRQChr07g0203571, HanXRQChr11g0322881, HanXRQChr16g0515281, HanXRQChr03g0086551, HanXRQChr12g0370391, HanXRQChr13g0395251, HanXRQChr05g0155201, HanXRQChr03g0089161, HanXRQChr03g0093291, HanXRQChr06g0173671, HanXRQChr04g0106531, HanXRQChr04g0106761, HanXRQChr09g0269441, HanXRQChr05g0143121, HanXRQChr02g0055651, HanXRQChr16g0508201, HanXRQChr03g0088931, HanXRQChr03g0069921, HanXRQChr12g0378231, HanXRQChr15g0489651, HanXRQChr14g0462771, HanXRQChr08g0223241, HanXRQChr17g0565281, HanXRQChr03g0071381, HanXRQChr13g0399481,
HanXRQChr12g0361031, HanXRQChr03g0076161, HanXRQChr09g0269511, HanXRQChr07g0203581, HanXRQChr09g0242751, HanXRQChr16g0529281, HanXRQChr17g0559121, HanXRQChr17g0553811, HanXRQChr15g0474071, HanXRQChr07g0203701, HanXRQChr12g0366051, HanXRQChr03g0077591, HanXRQChr02g0049061, HanXRQChr03g0060931, HanXRQChr13g0405061, HanXRQChr12g0367111, HanXRQChr07g0205871, HanXRQChr15g0464391, HanXRQChr05g0147731, HanXRQChr14g0449641, HanXRQChr08g0230731, HanXRQChr10g0299751, HanXRQChr05g0130951, HanXRQChr16g0503931, HanXRQChr15g0496071,
HanXRQChr14g0453031, HanXRQChr05g0156791, HanXRQChr06g0183741, HanXRQChr11g0328281, HanXRQChr15g0484601, HanXRQChr17g0550201, HanXRQChr14g0431471, HanXRQChr10g0295681, HanXRQChr03g0077021, HanXRQChr09g0277201, HanXRQChr09g0274201, HanXRQChr13g0404421, HanXRQChr02g0050611, HanXRQChr03g0067321, HanXRQChr13g0407591, HanXRQChr01g0025461, HanXRQChr06g0170931, HanXRQChr15g0481391, HanXRQChr05g0157211, HanXRQChr04g0114451, HanXRQChr03g0071131, HanXRQChr01g0002931, HanXRQChr01g0024011, HanXRQChr04g0120731, HanXRQChr16g0528301,
HanXRQChr14g0462321, HanXRQChr04g0126581, HanXRQChr15g0487061, HanXRQChr03g0088011, HanXRQChr13g0386451, HanXRQChr03g0063961, HanXRQChr06g0176871, HanXRQChr06g0167411, HanXRQChr14g0452801, HanXRQChr01g0019011, HanXRQChr15g0476601, HanXRQChr10g0285101, HanXRQChr04g0112561, HanXRQChr09g0259121, HanXRQChr14g0432391, HanXRQChr16g0518631, HanXRQChr08g0213841, HanXRQChr10g0294541, HanXRQChr04g0101321, HanXRQChr15g0479591, HanXRQChr09g0253531, HanXRQChr10g0313261, HanXRQChr09g0257921, HanXRQChr00c0588g0576321, HanXRQChr11g0322831,
HanXRQChr11g0329001, HanXRQChr04g0126511, HanXRQChr17g0535011, HanXRQChr01g0012731, HanXRQChr03g0085281, HanXRQChr17g0544221, HanXRQChr03g0089721, HanXRQChr13g0402191, HanXRQChr09g0253841, HanXRQChr15g0484111, HanXRQChr10g0314431, HanXRQChr01g0016741, HanXRQChr17g0549371, HanXRQChr02g0039521, HanXRQChr05g0147181, HanXRQChr05g0160671, HanXRQChr14g0460361, HanXRQChr14g0459931, HanXRQChr00c0038g0571271, HanXRQChr02g0056181, HanXRQChr06g0169101, HanXRQChr11g0346551, HanXRQChr15g0467991, HanXRQChr09g0271431, HanXRQChr05g0155501,
HanXRQChr02g0035761, HanXRQChr05g0148991, HanXRQChr16g0501831, HanXRQChr04g0116461, HanXRQChr04g0112331, HanXRQChr07g0186771, HanXRQChr13g0393971, HanXRQChr06g0183201, HanXRQChr13g0414181, HanXRQChr17g0570561, HanXRQChr02g0048391, HanXRQChr16g0515761, HanXRQChr16g0509071, HanXRQChr04g0127081, HanXRQChr14g0455801, HanXRQChr02g0052001, HanXRQChr00c0863g0577701, HanXRQChr04g0111941, HanXRQChr10g0306421, HanXRQChr14g0441171, HanXRQChr15g0477591, HanXRQChr15g0489571, HanXRQChr05g0131231, HanXRQChr05g0158031, HanXRQChr16g0500261,
HanXRQChr13g0396301, HanXRQChr09g0274801, HanXRQChr13g0389331, HanXRQChr09g0268481, HanXRQChr09g0266391, HanXRQChr11g0327691, HanXRQChr05g0162951, HanXRQChr17g0569921, HanXRQChr09g0258861, HanXRQChr10g0308851, HanXRQChr14g0452571, HanXRQChr10g0278051, HanXRQChr12g0362731, HanXRQChr03g0079361, HanXRQChr17g0547671, HanXRQChr14g0429881, HanXRQChr14g0462081, HanXRQChr08g0220821, HanXRQChr16g0528881, HanXRQChr06g0163951, HanXRQChr17g0539631, HanXRQChr06g0164131, HanXRQChr05g0151201, HanXRQChr02g0047691, HanXRQChr02g0040691,
HanXRQChr04g0108891, HanXRQChr13g0392021, HanXRQChr02g0054071, HanXRQChr09g0245431, HanXRQChr11g0350681, HanXRQChr17g0560071, HanXRQChr11g0323531, HanXRQChr12g0365361, HanXRQChr13g0404391, HanXRQChr08g0232851, HanXRQChr15g0481271, HanXRQChr09g0259681, HanXRQChr17g0540891, HanXRQChr09g0276041, HanXRQChr06g0167791, HanXRQChr09g0255551, HanXRQChr05g0140401, HanXRQChr12g0362181, HanXRQChr15g0484281, HanXRQChr14g0438751, HanXRQChr05g0159281, HanXRQChr11g0333981, HanXRQChr15g0482371, HanXRQChr01g0018691, HanXRQChr08g0228661,
HanXRQChr14g0443651, HanXRQChr14g0441161, HanXRQChr10g0290331, HanXRQChr04g0126551, HanXRQChr03g0061511, HanXRQChr12g0356801, HanXRQChr17g0562971, HanXRQChr03g0090381, HanXRQChr16g0517611, HanXRQChr17g0543191, HanXRQChr12g0375541, HanXRQChr12g0358781, HanXRQChr02g0039841, HanXRQChr08g0228641, HanXRQChr05g0161581, HanXRQChr10g0308221, HanXRQChr17g0550551, HanXRQChr06g0174051, HanXRQChr06g0164881, HanXRQChr05g0161901, HanXRQChr14g0455361, HanXRQChr01g0016241, HanXRQChr04g0112601, HanXRQChr09g0265501, HanXRQChr01g0017191,
HanXRQChr05g0139311, HanXRQChr02g0037701, HanXRQChr09g0253971, HanXRQChr13g0407071, HanXRQChr05g0147351, HanXRQChr01g0024001, HanXRQChr14g0451311, HanXRQChr05g0129351, HanXRQChr12g0354631, HanXRQChr01g0025451, HanXRQChr02g0037931, HanXRQChr04g0096651, HanXRQChr00c0167g0572241, HanXRQChr09g0248451, HanXRQChr01g0017071, HanXRQChr10g0310341, HanXRQChr02g0036281, HanXRQChr07g0201251, HanXRQChr01g0012921, HanXRQChr03g0079851, HanXRQChr03g0093161, HanXRQChr01g0001611, HanXRQChr04g0111851, HanXRQChr12g0376131, HanXRQChr08g0220631,
HanXRQChr05g0133251, HanXRQChr15g0486601, HanXRQChr14g0452961, HanXRQChr15g0475761, HanXRQChr09g0267201, HanXRQChr09g0245091, HanXRQChr14g0435991, HanXRQChr16g0503141, HanXRQChr16g0501741, HanXRQChr08g0211541, HanXRQChr06g0181281, HanXRQChr04g0125821, HanXRQChr09g0263241, HanXRQChr04g0103501, HanXRQChr08g0210141, HanXRQChr17g0533421, HanXRQChr04g0119221, HanXRQChr07g0207221, HanXRQChr06g0171181, HanXRQChr16g0516911, HanXRQChr10g0278181, HanXRQChr17g0568191, HanXRQChr05g0146701, HanXRQChr15g0475491, HanXRQChr11g0324081,
HanXRQChr15g0489241, HanXRQChr02g0039341, HanXRQChr15g0463921, HanXRQChr09g0267441, HanXRQChr15g0485121, HanXRQChr08g0235581, HanXRQChr17g0541871, HanXRQChr10g0299711, HanXRQChr09g0259991, HanXRQChr14g0441301, HanXRQChr13g0395991, HanXRQChr04g0126621, HanXRQChr05g0134811, HanXRQChr02g0045211, HanXRQChr11g0324551, HanXRQChr01g0008201, HanXRQChr05g0156431, HanXRQChr13g0394421, HanXRQChr09g0250021, HanXRQChr10g0279571, HanXRQChr09g0253051, HanXRQChr05g0128971, HanXRQChr15g0468411, HanXRQChr15g0478361, HanXRQChr05g0147481,
HanXRQChr02g0047821, HanXRQChr16g0502251, HanXRQChr02g0034281, HanXRQChr01g0024891, HanXRQChr09g0244261, HanXRQChr10g0309441, HanXRQChr13g0418401, HanXRQChr07g0191561, HanXRQChr09g0268631, HanXRQChr03g0091961, HanXRQChr12g0375641, HanXRQChr11g0335631, HanXRQChr12g0373501, HanXRQChr06g0168361, HanXRQChr09g0269271, HanXRQChr17g0552431, HanXRQChr10g0279081, HanXRQChr15g0489921, HanXRQChr02g0040911, HanXRQChr09g0263921, HanXRQChr06g0179211, HanXRQChr09g0259441, HanXRQChr17g0544941, HanXRQChr02g0048491, HanXRQChr17g0536161,
HanXRQChr12g0360711, HanXRQChr13g0388281, HanXRQChr10g0293691, HanXRQChr09g0273371, HanXRQChr03g0060071, HanXRQChr16g0505441, HanXRQChr14g0439701, HanXRQChr02g0047741, HanXRQChr04g0128081, HanXRQChr11g0329481, HanXRQChr10g0297821, HanXRQChr02g0039361, HanXRQChr15g0496581, HanXRQChr12g0379531, HanXRQChr17g0552341, HanXRQChr01g0014891, HanXRQChr04g0121691, HanXRQChr15g0474011, HanXRQChr08g0213211, HanXRQChr15g0495701, HanXRQChr13g0414131, HanXRQChr09g0259221, HanXRQChr04g0108751, HanXRQChr10g0290021, HanXRQChr05g0143801,
HanXRQChr02g0041901, HanXRQChr06g0167551, HanXRQChr06g0180231, HanXRQChr04g0120061, HanXRQChr17g0547741, HanXRQChr16g0521811, HanXRQChr02g0031741, HanXRQChr07g0191481, HanXRQChr01g0014321, HanXRQChr15g0475781, HanXRQChr02g0048461, HanXRQChr01g0007091, HanXRQChr14g0446831, HanXRQChr12g0375091, HanXRQChr07g0189271, HanXRQChr04g0119831, HanXRQChr17g0533971, HanXRQChr17g0533771, HanXRQChr09g0254651, HanXRQChr07g0188601, HanXRQChr10g0316511, HanXRQChr12g0372831, HanXRQChr16g0508091, HanXRQChr13g0395701, HanXRQChr15g0486101,
HanXRQChr01g0007571, HanXRQChr13g0416231, HanXRQChr10g0304911, HanXRQChr05g0151311, HanXRQChr08g0213781, HanXRQChr08g0216831, HanXRQChr12g0356571, HanXRQChr04g0116831, HanXRQChr12g0384321, HanXRQChr01g0025691, HanXRQChr06g0176391, HanXRQChr13g0403811, HanXRQChr02g0058811, HanXRQChr09g0274581, HanXRQChr05g0163221, HanXRQChr04g0108771, HanXRQChr17g0548601, HanXRQChr13g0396181, HanXRQChr04g0127851, HanXRQChr12g0369221, HanXRQChr03g0086591, HanXRQChr15g0490791, HanXRQChr17g0538981, HanXRQChr09g0269301, HanXRQChr03g0093491,
HanXRQChr04g0116851, HanXRQChr06g0179411, HanXRQChr13g0412021, HanXRQChr11g0346051, HanXRQChr10g0298361, HanXRQChr03g0082381, HanXRQChr10g0286621, HanXRQChr06g0164441, HanXRQChr03g0077351, HanXRQChr17g0552271, HanXRQChr15g0483411, HanXRQChr08g0232351, HanXRQChr16g0503821, HanXRQChr17g0547491, HanXRQChr08g0226431, HanXRQChr03g0093741, HanXRQChr10g0298601, HanXRQChr01g0003231, HanXRQChr04g0116271, HanXRQChr08g0215611, HanXRQChr17g0552361, HanXRQChr10g0281311, HanXRQChr04g0128251, HanXRQChr04g0126601, HanXRQChr11g0351151,
HanXRQChr16g0518851, HanXRQChr17g0534211, HanXRQChr01g0019521, HanXRQChr12g0366021, HanXRQChr09g0275141, HanXRQChr08g0208581, HanXRQChr17g0565331, HanXRQChr08g0220611, HanXRQChr07g0207151, HanXRQChr01g0021001, HanXRQChr15g0482591, HanXRQChr04g0122181, HanXRQChr03g0079621, HanXRQChr15g0490091, HanXRQChr02g0039351, HanXRQChr04g0103841, HanXRQChr01g0018631, HanXRQChr10g0313221, HanXRQChr17g0567441, HanXRQChr15g0467081, HanXRQChr15g0482111, HanXRQChr07g0202861, HanXRQChr14g0455351, HanXRQChr13g0394511, HanXRQChr11g0320071,
HanXRQChr05g0144991, HanXRQChr08g0207891, HanXRQChr17g0544771, HanXRQChr02g0038041, HanXRQChr05g0152221, HanXRQChr08g0236361, HanXRQChr13g0423411, HanXRQChr05g0155341, HanXRQChr15g0491791, HanXRQChr04g0103211, HanXRQChr01g0028431, HanXRQChr05g0153871, HanXRQChr03g0089891, HanXRQChr04g0116751, HanXRQChr15g0472431, HanXRQChr15g0476191, HanXRQChr06g0168981, HanXRQChr02g0043811, HanXRQChr14g0452701, HanXRQChr07g0199341, HanXRQChr14g0455371, HanXRQChr17g0556461, HanXRQChr16g0523901, HanXRQChr12g0382231, HanXRQChr01g0000691,
HanXRQChr13g0422251, HanXRQChr15g0469881, HanXRQChr15g0467011, HanXRQChr09g0272901, HanXRQChr02g0056311, HanXRQChr16g0519151, HanXRQChr12g0357301, HanXRQChr17g0545131, HanXRQChr01g0019341, HanXRQChr16g0502471, HanXRQChr13g0399031, HanXRQChr04g0121031, HanXRQChr17g0549491, HanXRQChr17g0546191, HanXRQChr10g0305491, HanXRQChr14g0462861, HanXRQChr07g0186331, HanXRQChr13g0422911, HanXRQChr09g0268061, HanXRQChr09g0260961, HanXRQChr10g0304701, HanXRQChr17g0561791, HanXRQChr17g0565381, HanXRQChr10g0284011, HanXRQChr06g0169141,
HanXRQChr12g0357251, HanXRQChr06g0182041, HanXRQChr15g0486311, HanXRQChr11g0339011, HanXRQChr01g0024041, HanXRQChr01g0005611, HanXRQChr13g0412591, HanXRQChr05g0154641, HanXRQChr04g0112671, HanXRQChr08g0225601, HanXRQChr10g0282941, HanXRQChr11g0342051, HanXRQChr13g0387041, HanXRQChr08g0210891, HanXRQChr12g0367251, HanXRQChr11g0324091, HanXRQChr17g0543751, HanXRQChr09g0254121, HanXRQChr04g0094841, HanXRQChr04g0106071, HanXRQChr09g0272801, HanXRQChr15g0471111, HanXRQChr06g0166661, HanXRQChr02g0041041, HanXRQChr05g0154621,
HanXRQChr08g0229931, HanXRQChr11g0327301, HanXRQChr07g0199401, HanXRQChr13g0419441, HanXRQChr09g0245951, HanXRQChr14g0454701, HanXRQChr15g0480541, HanXRQChr08g0212431, HanXRQChr13g0389491, HanXRQChr11g0330491, HanXRQChr14g0462291, HanXRQChr13g0395451, HanXRQChr02g0039501, HanXRQChr04g0115291, HanXRQChr16g0499001, HanXRQChr09g0255711, HanXRQChr14g0453511, HanXRQChr13g0396801, HanXRQChr02g0033411, HanXRQChr07g0191381, HanXRQChr14g0461451, HanXRQChr12g0371661, HanXRQChr17g0536211, HanXRQChr03g0064821, HanXRQChr17g0540531,
HanXRQChr03g0074821, HanXRQChr08g0213811, HanXRQChr14g0452091, HanXRQChr07g0197441, HanXRQChr06g0185021, HanXRQChr11g0337441, HanXRQChr10g0277971, HanXRQChr02g0057061, HanXRQChr01g0017571, HanXRQChr15g0476711, HanXRQChr17g0562881, HanXRQChr14g0455151, HanXRQChr10g0291101, HanXRQChr13g0394741, HanXRQChr13g0396481, HanXRQChr15g0495411, HanXRQChr10g0312611, HanXRQChr17g0552941, HanXRQChr12g0374431, HanXRQChr12g0358711, HanXRQChr02g0056681, HanXRQChr05g0162271, HanXRQChr14g0449101, HanXRQChr04g0101521, HanXRQChr14g0443401,
HanXRQChr15g0468001, HanXRQChr11g0322751, HanXRQChr12g0360241, HanXRQChr11g0326451, HanXRQChr05g0148371, HanXRQChr01g0002591, HanXRQChr06g0164241, HanXRQChr03g0076251, HanXRQChr06g0166011, HanXRQChr03g0088911, HanXRQChr11g0333341, HanXRQChr02g0046621, HanXRQChr04g0094971, HanXRQChr01g0015301, HanXRQChr17g0554751, HanXRQChr04g0114381, HanXRQChr10g0291861, HanXRQChr17g0533851, HanXRQChr13g0407241, HanXRQChr15g0478231, HanXRQChr10g0313571, HanXRQChr12g0381991, HanXRQChr10g0294821, HanXRQChr11g0323801, HanXRQChr06g0164001,
HanXRQChr17g0541841, HanXRQChr17g0552071, HanXRQChr03g0083171, HanXRQChr04g0123291, HanXRQChr15g0489071, HanXRQChr01g0004311, HanXRQChr03g0061271, HanXRQChr07g0203811, HanXRQChr16g0512551, HanXRQChr09g0262151, HanXRQChr08g0220921, HanXRQChr02g0048531, HanXRQChr16g0530971, HanXRQChr17g0570811, HanXRQChr13g0397171, HanXRQChr09g0265121, HanXRQChr14g0452691, HanXRQChr03g0078381, HanXRQChr05g0160711, HanXRQChr11g0346601, HanXRQChr07g0201611, HanXRQChr15g0482801, HanXRQChr07g0206811, HanXRQChr17g0556471, HanXRQChr17g0539491,
HanXRQChr12g0357411, HanXRQChr13g0395531, HanXRQChr02g0038081, HanXRQChr15g0491641, HanXRQChr07g0191611, HanXRQChr16g0516071, HanXRQChr15g0473661, HanXRQChr04g0106881, HanXRQChr16g0519601, HanXRQChr07g0188431, HanXRQChr14g0445951, HanXRQChr09g0268511, HanXRQChr13g0403691, HanXRQChr09g0275261, HanXRQChr15g0478781, HanXRQChr01g0011831, HanXRQChr05g0145021, HanXRQChr06g0164191, HanXRQChr12g0358181, HanXRQChr02g0053961, HanXRQChr16g0522691, HanXRQChr14g0438091, HanXRQChr16g0518421, HanXRQChr09g0259861, HanXRQChr15g0474231,
HanXRQChr09g0269811, HanXRQChr17g0566341, HanXRQChr13g0391891, HanXRQChr16g0514161, HanXRQChr06g0183331, HanXRQChr10g0291191, HanXRQChr08g0230141, HanXRQChr13g0409861, HanXRQChr11g0344011, HanXRQChr01g0012671, HanXRQChr10g0302631, HanXRQChr12g0376951, HanXRQChr07g0198131, HanXRQChr03g0086081, HanXRQChr16g0509371, HanXRQChr07g0203341, HanXRQChr15g0465131, HanXRQChr01g0021931, HanXRQChr08g0221841, HanXRQChr15g0491601, HanXRQChr08g0216451, HanXRQChr09g0253521, HanXRQChr13g0400731, HanXRQChr10g0288571, HanXRQChr02g0047641,
HanXRQChr16g0511121, HanXRQChr10g0289011, HanXRQChr16g0523671, HanXRQChr10g0318321, HanXRQChr17g0567951, HanXRQChr02g0053781, HanXRQChr17g0538451, HanXRQChr17g0551191, HanXRQChr02g0051591, HanXRQChr14g0441571, HanXRQChr09g0259211, HanXRQChr13g0423201, HanXRQChr13g0404781, HanXRQChr06g0171531, HanXRQChr05g0134221, HanXRQChr04g0112491, HanXRQChr07g0205561, HanXRQChr09g0277101, HanXRQChr08g0213601, HanXRQChr14g0445671, HanXRQChr17g0568051, HanXRQChr01g0018361, HanXRQChr06g0177441, HanXRQChr03g0060341, HanXRQChr04g0096011,
HanXRQChr02g0038301, HanXRQChr01g0030351, HanXRQChr01g0023841, HanXRQChr07g0200851, HanXRQChr10g0278041, HanXRQChr02g0044361, HanXRQChr17g0535231, HanXRQChr15g0485621, HanXRQChr12g0356681, HanXRQChr17g0552261, HanXRQChr15g0489891, HanXRQChr05g0138151, HanXRQChr17g0537831, HanXRQChr07g0203231, HanXRQChr10g0281391, HanXRQChr13g0422871, HanXRQChr05g0137231, HanXRQChr15g0496801, HanXRQChr10g0281541, HanXRQChr03g0068581, HanXRQChr15g0495951, HanXRQChr17g0539151, HanXRQChr07g0190481, HanXRQChr04g0101871, HanXRQChr14g0435141,
HanXRQChr11g0343681, HanXRQChr12g0378731, HanXRQChr12g0365741, HanXRQChr13g0414361, HanXRQChr09g0239001, HanXRQChr15g0495561, HanXRQChr04g0111431, HanXRQChr04g0112531, HanXRQChr17g0561831, HanXRQChr09g0269341, HanXRQChr13g0394431, HanXRQChr01g0027311, HanXRQChr03g0066431, HanXRQChr12g0365131, HanXRQChr14g0454601, HanXRQChr01g0014361, HanXRQChr02g0034851, HanXRQChr09g0253241, HanXRQChr07g0203181, HanXRQChr02g0051531, HanXRQChr17g0554391, HanXRQChr13g0403491, HanXRQChr15g0475861, HanXRQChr17g0540881, HanXRQChr04g0100211,
HanXRQChr07g0199361, HanXRQChr07g0200001, HanXRQChr12g0365351, HanXRQChr07g0198391, HanXRQChr10g0281161, HanXRQChr06g0171301, HanXRQChr10g0298721, HanXRQChr10g0310581, HanXRQChr13g0409301, HanXRQChr12g0378961, HanXRQChr16g0530181, HanXRQChr12g0374361, HanXRQChr03g0072871, HanXRQChr13g0426351, HanXRQChr10g0288641, HanXRQChr03g0079641, HanXRQChr03g0074841, HanXRQChr17g0534341, HanXRQChr02g0053291, HanXRQChr14g0451181, HanXRQChr02g0051351, HanXRQChr16g0501141, HanXRQChr15g0470571, HanXRQChr13g0389911, HanXRQChr03g0062601,
HanXRQChr16g0514521, HanXRQChr03g0084521, HanXRQChr16g0498951, HanXRQChr11g0337451, HanXRQChr14g0449921, HanXRQChr11g0343171, HanXRQChr05g0155231, HanXRQChr03g0075431, HanXRQChr03g0075891, HanXRQChr04g0127711, HanXRQChr15g0484631, HanXRQChr09g0274211, HanXRQChr14g0462201, HanXRQChr06g0173841, HanXRQChr03g0061251, HanXRQChr15g0473821, HanXRQChr06g0173041, HanXRQChr09g0262061, HanXRQChr15g0467831, HanXRQChr17g0537661, HanXRQChr15g0476341, HanXRQChr05g0158651, HanXRQChr09g0252271, HanXRQChr16g0520721, HanXRQChr16g0513781,
HanXRQChr17g0567341, HanXRQChr05g0151721, HanXRQChr15g0476501, HanXRQChr08g0236541, HanXRQChr12g0371921, HanXRQChr05g0142261, HanXRQChr17g0549231, HanXRQChr01g0004671, HanXRQChr17g0568161, HanXRQChr08g0230511, HanXRQChr12g0360861, HanXRQChr17g0541101, HanXRQChr13g0393041, HanXRQChr09g0248011, HanXRQChr10g0279671, HanXRQChr03g0093841, HanXRQChr02g0041891, HanXRQChr17g0540541, HanXRQChr03g0061371, HanXRQChr09g0256441, HanXRQChr06g0173131, HanXRQChr17g0557891, HanXRQChr08g0224301, HanXRQChr15g0487731, HanXRQChr14g0460611,
HanXRQChr01g0008511, HanXRQChr02g0044131, HanXRQChr03g0082581, HanXRQChr17g0567481, HanXRQChr13g0395141, HanXRQChr06g0166901, HanXRQChr13g0422161, HanXRQChr02g0037891, HanXRQChr11g0325301, HanXRQChr07g0200051, HanXRQChr03g0072181, HanXRQChr10g0303911, HanXRQChr15g0469041, HanXRQChr15g0486161, HanXRQChr17g0540041, HanXRQChr04g0114741, HanXRQChr06g0179021, HanXRQChr13g0399001, HanXRQChr08g0215071, HanXRQChr07g0203821, HanXRQChr06g0181681, HanXRQChr12g0361321, HanXRQChr01g0009821, HanXRQChr03g0071951, HanXRQChr07g0200601,
HanXRQChr07g0201851, HanXRQChr14g0432731, HanXRQChr03g0066641, HanXRQChr05g0146401, HanXRQChr05g0139341, HanXRQChr10g0283941, HanXRQChr09g0266131, HanXRQChr03g0085871, HanXRQChr16g0505981, HanXRQChr14g0449741, HanXRQChr07g0191601, HanXRQChr04g0124861, HanXRQChr11g0344441, HanXRQChr08g0215631, HanXRQChr08g0230231, HanXRQChr08g0229361, HanXRQChr04g0115421, HanXRQChr04g0100731, HanXRQChr17g0559711, HanXRQChr10g0304971, HanXRQChr12g0359321, HanXRQChr02g0047591, HanXRQChr15g0489581, HanXRQChr07g0203801, HanXRQChr10g0297091,
HanXRQChr04g0126381, HanXRQChr08g0229541, HanXRQChr12g0376751, HanXRQChr05g0138971, HanXRQChr13g0389681, HanXRQChr15g0468041, HanXRQChr00c0019g0571091, HanXRQChr11g0331761, HanXRQChr12g0362081, HanXRQChr14g0439351, HanXRQChr08g0222641, HanXRQChr05g0130741, HanXRQChr12g0378811, HanXRQChr14g0432501, HanXRQChr02g0052361, HanXRQChr14g0446411, HanXRQChr12g0365781, HanXRQChr10g0279971, HanXRQChr14g0439651, HanXRQChr10g0306781, HanXRQChr05g0149461, HanXRQChr10g0290321, HanXRQChr15g0478191, HanXRQChr04g0124361, HanXRQChr17g0534141,
HanXRQChr16g0519011, HanXRQChr15g0480431, HanXRQChr08g0235531, HanXRQChr01g0029961, HanXRQChr13g0405031, HanXRQChr11g0331641, HanXRQChr04g0127391, HanXRQChr13g0400101, HanXRQChr15g0463301, HanXRQChr07g0187261, HanXRQChr05g0140871, HanXRQChr01g0016711, HanXRQChr10g0291681, HanXRQChr13g0423261, HanXRQChr09g0263231, HanXRQChr09g0238131, HanXRQChr07g0192881, HanXRQChr01g0015121, HanXRQChr03g0087891, HanXRQChr05g0134561, HanXRQChr00c0029g0571181, HanXRQChr06g0167741, HanXRQChr14g0443431, HanXRQChr01g0030941, HanXRQChr14g0452731,
HanXRQChr17g0537841, HanXRQChr12g0357211, HanXRQChr12g0364741, HanXRQChr17g0535481, HanXRQChr02g0043621, HanXRQChr04g0120451, HanXRQChr12g0370771, HanXRQChr09g0249421, HanXRQChr09g0274431, HanXRQChr16g0528911, HanXRQChr13g0422701, HanXRQChr13g0419761, HanXRQChr14g0445301, HanXRQChr15g0467871, HanXRQChr17g0566801, HanXRQChr12g0364561, HanXRQChr06g0183171, HanXRQChr15g0475341, HanXRQChr09g0255801, HanXRQChr02g0037561, HanXRQChr17g0567721, HanXRQChr07g0192351, HanXRQChr10g0307321, HanXRQChr16g0508161, HanXRQChr09g0255381,
HanXRQChr12g0360991, HanXRQChr06g0172641, HanXRQChr08g0233941, HanXRQChr06g0167621, HanXRQChr17g0568691, HanXRQChr04g0123981, HanXRQChr03g0091991, HanXRQChr16g0524511, HanXRQChr06g0166611, HanXRQChr17g0560471, HanXRQChr14g0446201, HanXRQChr10g0309591, HanXRQChr15g0493421, HanXRQChr04g0121481, HanXRQChr12g0367601, HanXRQChr15g0486991, HanXRQChr03g0085211, HanXRQChr11g0335001, HanXRQChr08g0216171, HanXRQChr16g0510591, HanXRQChr01g0015681, HanXRQChr11g0332731, HanXRQChr02g0037991, HanXRQChr11g0326531, HanXRQChr16g0514201,
HanXRQChr03g0087231, HanXRQChr11g0342011, HanXRQChr05g0142251, HanXRQChr09g0259351, HanXRQChr09g0261991, HanXRQChr02g0056351, HanXRQChr04g0112551, HanXRQChr13g0407401, HanXRQChr05g0141131, HanXRQChr05g0152711, HanXRQChr09g0266051, HanXRQChr08g0224311, HanXRQChr14g0438031, HanXRQChr16g0502851, HanXRQChr13g0391821, HanXRQChr03g0060841, HanXRQChr14g0459521, HanXRQChr16g0531711, HanXRQChr06g0181621, HanXRQChr09g0269581, HanXRQChr04g0123451, HanXRQChr04g0120791, HanXRQChr02g0049071, HanXRQChr05g0163521, HanXRQChr15g0490471
